L-serine biosynthesis in Bordetella trematum

Class: Amino-acid biosynthesis. Proteins placed by automatic annotation (unreviewed entries).

Sub-pathway: L-serine from 3-phospho-D-glycerate
Step 1 of 3: phosphoglycerate dehydrogenase (EC 1.1.1.95); 2-oxoglutarate reductase (EC 1.1.1.399). Genes: serA_1 (SAMEA3906487_00843, A0A157RFA1)
  (2R)-3-phosphoglycerate + NAD(+) = 3-phosphooxypyruvate + NADH + H(+) [RHEA:12641]
  (R)-2-hydroxyglutarate + NAD(+) = 2-oxoglutarate + NADH + H(+) [RHEA:49612]
Step 2 of 3: phosphoserine transaminase (EC 2.6.1.52). Genes: serC (SAMEA3906487_02934, A0A157PZY8), pdxF (SAMEA3906487_03851, A0A157STI8)
  O-phospho-L-serine + 2-oxoglutarate = 3-phosphooxypyruvate + L-glutamate [RHEA:14329]
  4-(phosphooxy)-L-threonine + 2-oxoglutarate = (R)-3-hydroxy-2-oxo-4-phosphooxybutanoate + L-glutamate [RHEA:16573]
Step 3 of 3: phosphoserine phosphatase (EC 3.1.3.3). Genes: serB (SAMEA3906487_02502, A0A157N7W4)
  O-phospho-L-serine + H2O = L-serine + phosphate [RHEA:21208]
  O-phospho-D-serine + H2O = D-serine + phosphate [RHEA:24873]
